Organism: Parazoarcus communis. Proteins placed by automatic annotation (unreviewed entries).

Other members. Genes: rocD (CEW83_16810, A0A2U8GSJ3)

Pathway: urea cycle (nitrogen metabolism) in Parazoarcus communis.
